A KEGG organism pathway
Organism: Venturia canescens (Eukaryotes > Animals > Insects > Hymenoptera)
The steps and any description are KEGG's general ones. This genome's genes are matched to them by orthology.

Interactions and regulation (reference wiring, genes placed by orthology)
* ds binds ft.
* ft indirectly inhibits dachs.
* 122415801 [CSNK1E] activates ft by phosphorylation.
* lft activates ft.
* l(2)gl inhibits aPKC.
* app indirectly activates dachs.

Genes
* lft (122415983): protein limb expression 1 homolog [K16673]
* ds (122411257): protein dachsous [K16507]
* ft (122417508): cadherin-related tumor suppressor [K16669]
* 122415801: casein kinase I-like isoform X1 [K08960; EC 2.7.11.1]
* app (122408714): palmitoyltransferase app isoform X1 [K16675; EC 2.3.1.225]
* Zyx (122412874): thyroid receptor-interacting protein 6 [K16676]
* dachs (122418243): unconventional myosin-IXb isoform X1 [K16677]
* l(2)gl (122415782): lethal(2) giant larvae protein homolog 1 isoform X1 [K06094]
* aPKC (122407420): atypical protein kinase [K06069; EC 2.7.11.13]

Name of this pathway: Hippo signaling pathway - fly - Venturia canescens
KEGG pathway vcan04391
Class: Environmental Information Processing > Signal transduction

Hippo signaling is an evolutionarily conserved signaling pathway that controls organ size during development from flies to humans. The core of the drosophila pathway is a kinase cascade consisting of four proteins including Hippo, Salvador, Warts and Mats. Upon activation by stimuli such as high cell density in cell culture, the Hippo pathway kinase cascade phosphorylates and inhibits the transcriptional co-activator Yorkie, thereby promoting cell apoptosis and restricting organ size overgrowth. When the Hippo pathway is inactivated, Yorkie translocates into the nucleus to bind to transcriptional factors to promote cell growth and proliferation.

Related pathways
* TGF-beta signaling pathway
